Pathway: Pantothenate and CoA biosynthesis - Hydrogenimonas thermophila
KEGG pathway htm00770
Organism: Hydrogenimonas thermophila (Prokaryotes > Bacteria > Campylobacterota > Hydrogenimonas)
Derived from the reference map by orthology, which does not show that the pathway is active here.
Class: Metabolism > Metabolism of cofactors and vitamins

## Pantothenate biosynthesis, valine/L-aspartate => pantothenate (module M00119, complete in this genome)
(1) L-Valine <=> 3-Methyl-2-oxobutanoic acid. L-Valine + 2-Oxoglutarate <=> 3-Methyl-2-oxobutanoic acid + L-Glutamate (R01214, EC 2.6.1.42). Catalysed by branched-chain amino acid aminotransferase: RZR91_11335.
(2) 3-Methyl-2-oxobutanoic acid => 2-Dehydropantoate. 5,10-Methylenetetrahydrofolate + 3-Methyl-2-oxobutanoic acid + H2O <=> Tetrahydrofolate + 2-Dehydropantoate (R01226, EC 2.1.2.11). Catalysed by 3-methyl-2-oxobutanoate hydroxymethyltransferase: panB (RZR91_10250).
(3) 2-Dehydropantoate <=> (R)-Pantoate. (R)-Pantoate + NADP+ <=> 2-Dehydropantoate + NADPH + H+ (R02472, EC 1.1.1.169). Catalysed by 2-dehydropantoate 2-reductase: RZR91_03765.
(4) New starting compound: L-Aspartate => beta-Alanine. L-Aspartate <=> beta-Alanine + CO2 (R00489, EC 4.1.1.11). Catalysed by aspartate 1-decarboxylase: RZR91_11640.
(5) (R)-Pantoate + beta-Alanine => Pantothenate. ATP + (R)-Pantoate + beta-Alanine <=> AMP + Diphosphate + Pantothenate (R02473, EC 6.3.2.1). Catalysed by pantoate--beta-alanine ligase: panC (RZR91_10860).

## Coenzyme A biosynthesis, pantothenate => CoA (module M00120, complete in this genome)
(1) Pantothenate => D-4'-Phosphopantothenate. ATP + Pantothenate <=> ADP + D-4'-Phosphopantothenate (R03018, EC 2.7.1.33). Catalysed by type III pantothenate kinase: RZR91_05015.
(2) D-4'-Phosphopantothenate => (R)-4'-Phosphopantothenoyl-L-cysteine. CTP + D-4'-Phosphopantothenate + L-Cysteine <=> CMP + Diphosphate + (R)-4'-Phosphopantothenoyl-L-cysteine (R04231, EC 6.3.2.5). Catalysed by phosphopantothenoylcysteine decarboxylase / phosphopantothenate---cysteine ligase: coaBC (RZR91_05475).
(3) (R)-4'-Phosphopantothenoyl-L-cysteine => Pantetheine 4'-phosphate. (R)-4'-Phosphopantothenoyl-L-cysteine <=> Pantetheine 4'-phosphate + CO2 (R03269, EC 4.1.1.36). Catalysed by phosphopantothenoylcysteine decarboxylase / phosphopantothenate---cysteine ligase: coaBC.
(4) Pantetheine 4'-phosphate <=> Dephospho-CoA. ATP + Pantetheine 4'-phosphate <=> Diphosphate + Dephospho-CoA (R03035, EC 2.7.7.3). Catalysed by pantetheine-phosphate adenylyltransferase: coaD (RZR91_06815).
(5) Dephospho-CoA => CoA. ATP + Dephospho-CoA <=> ADP + CoA (R00130, EC 2.7.1.24). Catalysed by dephospho-CoA kinase: coaE (RZR91_12395).

## Further reactions
  CoA + Apo-[acyl-carrier protein] => Acyl-carrier protein + Adenosine 3',5'-bisphosphate. CoA + Apo-[acyl-carrier protein] <=> Adenosine 3',5'-bisphosphate + Acyl-carrier protein (R01625, EC 2.7.8.7). Catalysed by holo-[acyl-carrier protein] synthase: acpS (RZR91_07020).
  Pyruvate => (S)-2-Acetolactate. (S)-2-Acetolactate + CO2 <=> 2 Pyruvate (R00226, EC 2.2.1.6). Catalysed by acetolactate synthase I/II/III large subunit: RZR91_05540; acetolactate synthase I/III small subunit: ilvN (RZR91_05545).
  (S)-2-Acetolactate => (R)-2,3-Dihydroxy-3-methylbutanoate. (R)-2,3-Dihydroxy-3-methylbutanoate + NADP+ <=> (S)-2-Acetolactate + NADPH + H+ (R04439, EC 1.1.1.86). Catalysed by ketol-acid reductoisomerase: ilvC (RZR91_05060).
  (R)-2,3-Dihydroxy-3-methylbutanoate => 3-Methyl-2-oxobutanoic acid. (R)-2,3-Dihydroxy-3-methylbutanoate <=> 3-Methyl-2-oxobutanoic acid + H2O (R04441, EC 4.2.1.9). Catalysed by dihydroxy-acid dehydratase: ilvD (RZR91_00695).
  Pantetheine => Pantetheine 4'-phosphate. ATP + Pantetheine <=> ADP + Pantetheine 4'-phosphate (R02971, EC 2.7.1.33). Catalysed by type III pantothenate kinase: RZR91_05015.
  N-((R)-Pantothenoyl)-L-cysteine => (R)-4'-Phosphopantothenoyl-L-cysteine. ATP + N-((R)-Pantothenoyl)-L-cysteine <=> ADP + (R)-4'-Phosphopantothenoyl-L-cysteine (R04391, EC 2.7.1.33). Catalysed by type III pantothenate kinase: RZR91_05015.

## Modules complete in this genome
  Valine/isoleucine biosynthesis, pyruvate => valine / 2-oxobutanoate => isoleucine (M00019)
  Pantothenate biosynthesis, valine/L-aspartate => pantothenate (M00119)
  Coenzyme A biosynthesis, pantothenate => CoA (M00120)
